A KEGG organism pathway
Organism: Lysobacter yananisis (Prokaryotes > Bacteria > other Gammaproteobacteria > Lysobacter)
The steps and any description are KEGG's general ones. This genome's genes are matched to them by orthology.

Reactions
* 3-[(3aS,4S,5R,7aS)-5-Hydroxy-7a-methyl-1-oxooctahydro-1H-inden-4-yl]-3-oxopropanoyl-CoA => Acetyl-CoA + (3aS,4S,5R,7aS)-5-Hydroxy-7a-methyl-1-oxooctahydro-1H-indene-4-carboxyl-CoA. 3-[(3aS,4S,5R,7aS)-5-Hydroxy-7a-methyl-1-oxooctahydro-1H-inden-4-yl]-3-oxopropanoyl-CoA + CoA <=> (3aS,4S,5R,7aS)-5-Hydroxy-7a-methyl-1-oxooctahydro-1H-indene-4-carboxyl-CoA + Acetyl-CoA (R13479, EC 2.3.1.16). Catalysed by acetyl-CoA acyltransferase: RDV84_17855.
* 9-Carboxy-6-methyl-3,7-dioxononanoyl-CoA => Acetyl-CoA + 7-Carboxy-4-methyl-5-oxoheptanoyl-CoA. 9-Carboxy-6-methyl-3,7-dioxononanoyl-CoA + CoA <=> 7-Carboxy-4-methyl-5-oxoheptanoyl-CoA + Acetyl-CoA (R13483, EC 2.3.1.16). Catalysed by acetyl-CoA acyltransferase: RDV84_17855.
* 3,24-Dioxocholest-4-en-26-oyl-CoA => Propanoyl-CoA + 3-Oxochol-4-en-24-oyl-CoA. 3,24-Dioxocholest-4-en-26-oyl-CoA + CoA <=> 3-Oxochol-4-en-24-oyl-CoA + Propanoyl-CoA (R13467, EC 2.3.1.16). Catalysed by acetyl-CoA acyltransferase: RDV84_17855.
* 3,22-Dioxochol-4-en-24-oyl-CoA => Acetyl-CoA + 3-Oxopregnene-20-carboxyl-CoA. 3,22-Dioxochol-4-en-24-oyl-CoA + CoA <=> 3-Oxopregnene-20-carboxyl-CoA + Acetyl-CoA (R13471, EC 2.3.1.16). Catalysed by acetyl-CoA acyltransferase: RDV84_17855.

Name of this pathway: Steroid degradation - Lysobacter yananisis
KEGG pathway lya00984
Class: Metabolism > Xenobiotics biodegradation and metabolism
